Organism: Malus domestica
Source: MapMan bin assignment (PLAZA 5.0)

Genes assigned to this bin (1):
- MD08G1159100

MapMan bin: DNA damage response > DNA damage sensing and signalling > DNA damage checkpoint activation > checkpoint activation factor (MEI1)
Identifier: 14.1.3.4
Parent bin: DNA damage response > DNA damage sensing and signalling > DNA damage checkpoint activation
